UMP biosynthesis via de novo pathway in Gossypium mustelinum

Class: Pyrimidine metabolism. Proteins placed by automatic annotation (unreviewed entries).

Sub-pathway: (S)-dihydroorotate from bicarbonate
Step 1 of 3: carbamoyl-phosphate synthase (ammonia) (EC 6.3.4.16). Genes: E1A91_D01G063400v1 (A0A5D2W3U5), E1A91_A01G061500v1 (A0A5D3AEC1)
  hydrogencarbonate + NH4(+) + 2 ATP = carbamoyl phosphate + 2 ADP + phosphate + 2 H(+) [RHEA:18029]
Step 2 of 3: aspartate carbamoyltransferase (EC 2.1.3.2). Genes: E1A91_D05G430100v1 (A0A5D2V7N9), E1A91_A04G014400v1 (A0A5D2ZKU9)
  carbamoyl phosphate + L-aspartate = N-carbamoyl-L-aspartate + phosphate + H(+) [RHEA:20013]
Step 3 of 3: dihydroorotase (EC 3.5.2.3). Genes: E1A91_D11G069100v1 (A0A5D2SPH8), E1A91_A11G068900v1 (A0A5D2X3B7)
  (S)-dihydroorotate + H2O = N-carbamoyl-L-aspartate + H(+) [RHEA:24296]

Sub-pathway: orotate from (S)-dihydroorotate (quinone route)
Step 1 of 1: dihydroorotate dehydrogenase (quinone) (EC 1.3.5.2). Genes: E1A91_D02G222700v1 (A0A5D2VYX5), E1A91_A03G183500v1 (A0A5D2ZZY3)
  (S)-dihydroorotate + a quinone = orotate + a quinol [RHEA:30187]

Sub-pathway: UMP from orotate
Step 2 of 2: orotidine-5'-phosphate decarboxylase (EC 4.1.1.23); orotate phosphoribosyltransferase (EC 2.4.2.10). Genes: E1A91_D13G173400v1 (A0A5D2S4R7), E1A91_D05G410700v1 (A0A5D2V6Z1), E1A91_A13G166000v1 (A0A5D2WJ33), E1A91_A04G032700v1 (A0A5D2ZLL2)
  orotidine 5'-phosphate + H(+) = UMP + CO2 [RHEA:11596]
  orotidine 5'-phosphate + diphosphate = orotate + 5-phospho-alpha-D-ribose 1-diphosphate [RHEA:10380]
